(R)-mevalonate biosynthesis in Halogranum amylolyticum

Class: Metabolic intermediate biosynthesis. Proteins placed by automatic annotation (unreviewed entries).

Sub-pathway: (R)-mevalonate from acetyl-CoA
Step 3 of 3: hydroxymethylglutaryl-CoA reductase (NADPH) (EC 1.1.1.34). Genes: SAMN04487948_101430 (A0A1H8NB26)
  (R)-mevalonate + 2 NADP(+) + CoA = (3S)-3-hydroxy-3-methylglutaryl-CoA + 2 NADPH + 2 H(+) [RHEA:15989]
